Organism: Celerinatantimonas diazotrophica. Proteins placed by automatic annotation (unreviewed entries).

Other members. Genes: EV690_3576 (A0A4R1J780), EV690_1303 (A0A4R1K0Z2), EV690_1536 (A0A4R1K4B7)

Pathway: osmoregulated periplasmic glucan (OPG) biosynthesis (glycan metabolism) in Celerinatantimonas diazotrophica.
